L-homocysteine biosynthesis in Celeribacter marinus

Class: Amino-acid biosynthesis. Proteins placed by automatic annotation (unreviewed entries).

Sub-pathway: L-homocysteine from S-adenosyl-L-homocysteine
Step 1 of 1: adenosylhomocysteinase (EC 3.13.2.1). Genes: ahcY (IMCC12053_1739, A0A0N9ZGK4)
  S-adenosyl-L-homocysteine + H2O = L-homocysteine + adenosine [RHEA:21708]
